# DNA damage response > nucleotide excision repair (NER) > transcription-coupled nucleotide excision repair (TC-NER)

Organism: Lotus japonicus
Source: MapMan bin assignment (PLAZA 5.0)

DNA damage response > nucleotide excision repair (NER) > transcription-coupled nucleotide excision repair (TC-NER) > DNA repair protein (CSA) (1):
- Lj1g0026753

DNA damage response > nucleotide excision repair (NER) > transcription-coupled nucleotide excision repair (TC-NER) > DNA repair protein (CSB/ERCC6) (1):
Lj5g0019569

DNA damage response > nucleotide excision repair (NER) > transcription-coupled nucleotide excision repair (TC-NER) > deubiquitinase (UBP12-13) (3):
LjContig00564g0009059 Lj6g0004316 Lj5g0001468

DNA damage response > nucleotide excision repair (NER) > transcription-coupled nucleotide excision repair (TC-NER) > DNA repair factor (UVSSA) (1):
- Lj1g0004073

Identifier: 14.6.2
Parent bin: DNA damage response > nucleotide excision repair (NER)
Child terms with annotated genes: DNA damage response > nucleotide excision repair (NER) > transcription-coupled nucleotide excision repair (TC-NER) > DNA repair protein (CSA) (1); DNA damage response > nucleotide excision repair (NER) > transcription-coupled nucleotide excision repair (TC-NER) > DNA repair protein (CSB/ERCC6) (1); DNA damage response > nucleotide excision repair (NER) > transcription-coupled nucleotide excision repair (TC-NER) > deubiquitinase (UBP12-13) (3); DNA damage response > nucleotide excision repair (NER) > transcription-coupled nucleotide excision repair (TC-NER) > DNA repair factor (UVSSA) (1)
